Organism: Arthrobacter woluwensis. Proteins placed by automatic annotation (unreviewed entries).

Sub-pathway: L-alanine and anthranilate from L-kynurenine
Step 1 of 1: kynureninase (EC 3.7.1.3). Genes: kynU (SAMN04489745_0425, A0A1H4JYB6)
  L-kynurenine + H2O = anthranilate + L-alanine + H(+) [RHEA:16813]
  3-hydroxy-L-kynurenine + H2O = 3-hydroxyanthranilate + L-alanine + H(+) [RHEA:25143]

Pathway: L-kynurenine degradation (amino-acid degradation) in Arthrobacter woluwensis.
